Pentose and glucuronate interconversions in Acetobacterium dehalogenans DSM 11527
Subsystem of EMBL GEMs Acetobacterium dehalogenans DSM 11527, a genome-scale metabolic model of Acetobacterium dehalogenans DSM 11527. It holds 3 reactions and 2 genes.
The model file names no subsystems; reactions are grouped by the subsystem or pathway that their identifiers have in BiGG, VMH, KEGG or MetaCyc, so a group may be only a fragment of its pathway.

1. Ribitol transport in via proton symporter
   H+ [extracellular space] + Ribitol [extracellular space] → H+ [cytosol] + Ribitol [cytosol]

2. Ribitol dehydrogenase, EC 1.1.1.56
   NAD+ + Ribitol ⇌ H+ + NADH + D-Ribulose  (cytosol)
   Genes: WP_026393666.1

3. RBK Dr, EC 2.7.1.16, 2.7.1.47
   ATP + D-Ribulose → ADP + H+ + D-Ribulose 5-phosphate  (cytosol)
   Genes: WP_026395753.1

Genes: WP_026395753.1, WP_026393666.1